Pavir.9NG771100 targets
Panicum virgatum, PlantRegMap

Method: promoter motif matches that lie in conserved elements or pass the FunTFBS conservation filter

Targets with a functional binding site (FunTFBS) (40):
Pavir.5KG186900, Pavir.2NG099400, Pavir.6KG203500, Pavir.9NG418000, Pavir.8NG195600, Pavir.4KG110700, Pavir.1NG287400, Pavir.4KG258800, Pavir.7KG314500, Pavir.6NG022100, Pavir.6NG134500, Pavir.2NG089800, Pavir.7KG170200, Pavir.1NG299300, Pavir.9KG063100, Pavir.5KG439700, Pavir.4NG172100, Pavir.2NG398600, Pavir.7KG144600, Pavir.3KG246300, Pavir.2NG298100, Pavir.9NG783200, Pavir.6NG143400, Pavir.2KG163100, Pavir.6KG390500,
Pavir.9KG488300, Pavir.7NG055400, Pavir.2KG383100, Pavir.5KG063500, Pavir.1KG317400, Pavir.2KG196800, Pavir.1KG434900, Pavir.5KG183600, Pavir.4NG198300, Pavir.5KG255000, Pavir.1NG515800, Pavir.7NG413600, Pavir.1KG269600, Pavir.6KG302200, Pavir.9KG042800

Targets with a motif in a conserved element (93):
Pavir.1KG035100, Pavir.1KG177500, Pavir.1KG219500, Pavir.1KG261300, Pavir.1KG394400, Pavir.1KG553900, Pavir.1NG038200, Pavir.1NG050700, Pavir.1NG121800, Pavir.1NG155100, Pavir.1NG546800, Pavir.1NG558500, Pavir.2KG084200, Pavir.2KG225000, Pavir.2KG241700, Pavir.2KG286000, Pavir.2KG300000, Pavir.2KG496100, Pavir.2KG576200, Pavir.2KG594600, Pavir.2NG318300, Pavir.2NG369000, Pavir.2NG399100, Pavir.2NG407700, Pavir.2NG460100,
Pavir.2NG564000, Pavir.2NG566900, Pavir.2NG614400, Pavir.2NG627100, Pavir.3KG072100, Pavir.3KG384200, Pavir.3KG474100, Pavir.3KG524300, Pavir.3NG279300, Pavir.3NG294100, Pavir.4KG002100, Pavir.4KG080700, Pavir.4KG094000, Pavir.4NG020000, Pavir.4NG119900, Pavir.4NG306100, Pavir.4NG340800, Pavir.5KG124300, Pavir.5KG338400, Pavir.5KG455700, Pavir.5KG481700, Pavir.5KG611900, Pavir.5NG028000, Pavir.5NG456300, Pavir.5NG466600,
Pavir.5NG608100, Pavir.6KG007000, Pavir.6KG066000, Pavir.6KG354600, Pavir.6KG377500, Pavir.6NG012700, Pavir.6NG346300, Pavir.7KG031900, Pavir.7KG110200, Pavir.7KG161500, Pavir.7KG161600, Pavir.7KG351000, Pavir.7KG409100, Pavir.7NG091700, Pavir.7NG197300, Pavir.8KG032000, Pavir.8KG094500, Pavir.8KG146300, Pavir.8KG225700, Pavir.8KG314900, Pavir.8KG393200, Pavir.8NG097500, Pavir.8NG130300, Pavir.8NG158600, Pavir.8NG295100,
Pavir.9KG075400, Pavir.9KG164700, Pavir.9KG223800, Pavir.9KG453800, Pavir.9KG638300, Pavir.9KG648400, Pavir.9NG080900, Pavir.9NG220300, Pavir.9NG292900, Pavir.9NG396900, Pavir.9NG437400, Pavir.9NG763700, Pavir.9NG787800, Pavir.J403200, Pavir.J461800, Pavir.J606400, Pavir.J648100, Pavir.J693500
